MapMan bin: Amino acid metabolism > amino acid degradation > branched-chain amino acids > branched-chain alpha-keto acid dehydrogenase complex > E1 2-oxoisovalerate dehydrogenase subcomplex > subunit alpha
Species: Lotus japonicus
Database: MapMan bin assignment (MapMan store resource 543)
Identifier: 4.6.7.2.1.1
Parent bin: Amino acid metabolism > amino acid degradation > branched-chain amino acids > branched-chain alpha-keto acid dehydrogenase complex > E1 2-oxoisovalerate dehydrogenase subcomplex

Genes assigned to this bin (2):
- lotjagi1g1v0271300
- lotjagi1g1v0320700
